# RNA processing > organelle machinery > pre-mRNA splicing > plastidial RNA splicing > splicing factor (HPE1)

Organism: Secale cereale
Source: MapMan bin assignment (PLAZA 5.0)

Genes assigned to this bin (1):
- GWHGASIY020482

Identifier: 16.11.4.1.6
Parent bin: RNA processing > organelle machinery > pre-mRNA splicing > plastidial RNA splicing
